Organism: Panaeolus cyanescens. Proteins placed by automatic annotation (unreviewed entries).

Sub-pathway: AMP from IMP
Step 1 of 2: adenylosuccinate synthase (EC 6.3.4.4). Genes: CVT24_011152 (A0A409YGA9)
  IMP + L-aspartate + GTP = N(6)-(1,2-dicarboxyethyl)-AMP + GDP + phosphate + 2 H(+) [RHEA:15753]
Step 2 of 2: adenylosuccinate lyase (EC 4.3.2.2). Genes: CVT24_008240 (A0A409VF83)
  N(6)-(1,2-dicarboxyethyl)-AMP = fumarate + AMP [RHEA:16853]
  (2S)-2-[5-amino-1-(5-phospho-beta-D-ribosyl)imidazole-4-carboxamido]succinate = 5-amino-1-(5-phospho-beta-D-ribosyl)imidazole-4-carboxamide + fumarate [RHEA:23920]

Pathway: AMP biosynthesis via de novo pathway (purine metabolism) in Panaeolus cyanescens.
